# spermine metabolic pathway

Organism: Heterocephalus glaber
Source: Rat Genome Database Pathway Ontology annotations
Evidence codes: ISO sequence orthology

Polyamine metabolism plays important roles in a number of cellular processes. Spermidine and spermine are formed in two consecutive reactions carried out by distinct enzymes that employ the decarboxylated form of AdoMet as an aminopropyl donor.

Genes annotated directly (7):
- Odc1 (ornithine decarboxylase 1): ISO from SMPDB; ISO PMID:10430362
- Sms (spermine synthase): ISO from SMPDB; ISO PMID:2292587; ISO PMID:23073625
- Srm (spermidine synthase): ISO from SMPDB
- Sat1 (spermidine/spermine N1-acetyltransferase 1): ISO PMID:2292587
- Mat2a (methionine adenosyltransferase 2A): ISO from SMPDB
- Amd1 (adenosylmethionine decarboxylase 1): ISO from SMPDB; ISO PMID:10430362
- Mat2b (methionine adenosyltransferase 2 non-catalytic beta subunit): ISO from SMPDB

Identifier: PW:0000216
Parent terms: is a polyamine metabolic pathway
